# Drug metabolism - other enzymes - Chelonus insularis
KEGG pathway cins00983
Organism: Chelonus insularis (Eukaryotes > Animals > Insects > Hymenoptera)
Genes are placed on KEGG's reference pathway by orthology. The organism may not use every step.
Class: Metabolism > Xenobiotics biodegradation and metabolism

[Reactions]
- 5'-Deoxy-5-fluorocytidine => Doxifluridine (JP19/INN). 5'-Deoxy-5-fluorocytidine + H2O <=> 5'-Deoxy-5-fluorouridine + Ammonia (R08221, EC 3.5.4.5). Catalysed by cytidine deaminase: 118065024.
- Fluorouracil (JP19/USP/INN) => 5,6-Dihydro-5-fluorouracil. 5-FU + NADPH + H+ <=> 5,6-Dihydro-5-fluorouracil + NADP+ (R08226, EC 1.3.1.2). Catalysed by dihydropyrimidine dehydrogenase (NADP+): su(r) (118071515).
- 5,6-Dihydro-5-fluorouracil => alpha-Fluoro-beta-ureidopropionic acid. 5,6-Dihydro-5-fluorouracil + H2O <=> alpha-Fluoro-beta-ureidopropionic acid (R08227, EC 3.5.2.2). Catalysed by dihydropyrimidinase: CRMP (118065183).
- alpha-Fluoro-beta-ureidopropionic acid => alpha-Fluoro-beta-alanine. alpha-Fluoro-beta-ureidopropionic acid + H2O <=> alpha-Fluoro-beta-alanine + CO2 + Ammonia (R08228, EC 3.5.1.6). Catalysed by beta-ureidopropionase: pyd3 (118065547).
- Fluorouracil (JP19/USP/INN) <=> 5-Fluorouridine. 5-FU + alpha-D-Ribose 1-phosphate <=> 5-Fluorouridine + Orthophosphate (R08229, EC 2.4.2.3). Catalysed by uridine phosphorylase: 118067242, 118067243, 118072255.
- 5-Fluorouridine => 5-Fluorouridine monophosphate. 5-Fluorouridine + ATP <=> 5-Fluorouridine monophosphate + ADP (R08232, EC 2.7.1.48). Catalysed by uridine kinase: l(2)k01209 (118072034), Uck (118074806).
- 5-Fluorouridine monophosphate => 5-Fluorouridine diphosphate. ATP + 5-Fluorouridine monophosphate <=> ADP + 5-Fluorouridine diphosphate (R11891, EC 2.7.4.14). Catalysed by UMP-CMP kinase: Dak1 (118074892).
- 5-Fluorouridine diphosphate => 5-Fluorodeoxyuridine diphosphate. 5-Fluorodeoxyuridine diphosphate + Thioredoxin disulfide + H2O <=> 5-Fluorouridine diphosphate + Thioredoxin (R11893, EC 1.17.4.1). Catalysed by ribonucleoside-diphosphate reductase subunit M1: 118064523, 118068500; ribonucleoside-diphosphate reductase subunit M2: RnrS (118068078).
- 5-Fluorodeoxyuridine diphosphate => 5-Fluorodeoxyuridine triphosphate. ATP + 5-Fluorodeoxyuridine diphosphate <=> ADP + 5-Fluorodeoxyuridine triphosphate (R11895, EC 2.7.4.6). Catalysed by nucleoside-diphosphate kinase: 118064062, awd (118071864), nmdyn-D7 (118072242).
- 5-Fluorodeoxyuridine triphosphate => 5-Fluorodeoxyuridine monophosphate. 5-Fluorodeoxyuridine triphosphate + H2O <=> 5-Fluorodeoxyuridine monophosphate + Diphosphate (R11896, EC 3.6.1.23). Catalysed by dUTP diphosphatase: dUTPase (118067609).
- 5-Fluorodeoxyuridine monophosphate => 5-Fluorodeoxyuridine diphosphate. ATP + 5-Fluorodeoxyuridine monophosphate <=> ADP + 5-Fluorodeoxyuridine diphosphate (R11892, EC 2.7.4.14). Catalysed by UMP-CMP kinase: Dak1.
- 5-Fluorouridine diphosphate => 5-Fluorouridine triphosphate. ATP + 5-Fluorouridine diphosphate <=> ADP + 5-Fluorouridine triphosphate (R11894, EC 2.7.4.6). Catalysed by nucleoside-diphosphate kinase: 118064062, awd, nmdyn-D7.
- Floxuridine (USP/INN) => 5-Fluorodeoxyuridine monophosphate. 5-Fluorodeoxyuridine + ATP <=> 5-Fluorodeoxyuridine monophosphate + ADP (R08233, EC 2.7.1.21). Catalysed by thymidine kinase: dnk (118071312).
- Fluorouracil (JP19/USP/INN) => 5-Fluorouridine monophosphate. 5-FU + 5-Phospho-alpha-D-ribose 1-diphosphate <=> 5-Fluorouridine monophosphate + Diphosphate (R08231, EC 2.4.2.10). Catalysed by uridine monophosphate synthetase: r-l (118072960).
- Mercaptopurine (INN) => 6-Thiourate. 6-Mercaptopurine + 2 H2O + 2 Oxygen <=> 6-Thiourate + 2 Hydrogen peroxide (R08235, EC 1.17.3.2). Catalysed by xanthine dehydrogenase/oxidase: 118066936, ry (118075161).
- 6-Thioinosine-5'-monophosphate => 6-Thioxanthine 5'-monophosphate. 6-Thioinosine-5'-monophosphate + NAD+ + H2O <=> 6-Thioxanthine 5'-monophosphate + NADH + H+ (R08240, EC 1.1.1.205). Catalysed by IMP dehydrogenase: ras (118068999).
- 6-Thioxanthine 5'-monophosphate => 6-Thioguanosine monophosphate. 6-Thioxanthine 5'-monophosphate + ATP + L-Glutamine + H2O <=> 6-Thioguanosine monophosphate + AMP + Diphosphate + L-Glutamate (R08244, EC 6.3.5.2). Catalysed by GMP synthase (glutamine-hydrolysing): bur (118073222).
- 6-Mercaptopurine ribonucleoside triphosphate => 6-Thioinosine-5'-monophosphate. 6-Mercaptopurine ribonucleoside triphosphate + H2O <=> 6-Thioinosine-5'-monophosphate + Diphosphate (R08243, EC 3.6.1.66). Catalysed by XTP/dITP diphosphohydrolase: 118066511.
- Hepatotoxins => R-S-Glutathione. Hepatotoxins + Glutathione <=> R-S-Glutathione (R11905, EC 2.5.1.18). Catalysed by glutathione S-transferase: 118066111, 118066112, 118066113, 118069545, 118070148, 118071431, gfzf (118072719).
- SN38 glucuronide => SN-38. SN38 glucuronide + H2O <=> SN-38 + D-Glucuronate (R08260, EC 3.2.1.31). Catalysed by beta-glucuronidase: 118068420, 118068421.
